D-xylose degradation in Penicillium expansum

Class: Carbohydrate metabolism. Proteins placed by automatic annotation (unreviewed entries).

Member: D-xylose reductase (NADPH) (EC 1.1.1.431); D-xylose reductase [NAD(P)H] (EC 1.1.1.307); D-xylose reductase (NADH) (EC 1.1.1.430). Genes: PEX2_109760 (A0A0A2IR38)
  xylitol + NADP(+) = D-xylose + NADPH + H(+) [RHEA:27445]
  xylitol + NAD(+) = D-xylose + NADH + H(+) [RHEA:27441]
